developmental and epileptic encephalopathy 49
Mus musculus, Rat Genome Database disease ontology annotations

A developmental and epileptic encephalopathy characterized by neonatal onset of seizures, global developmental delay with intellectual disability and lack of speech, hypotonia, spasticity, and coarse facial features that has material basis in homozygous or compound heterozygous mutation in the DENND5A gene on chromosome 11p15.

Identifier: DOID:0080441
Synonyms: DEE49; DENND5A-RELATED CONDITION; early infantile epileptic encephalopathy 49; EIEE49
Parent terms: is a early infantile epileptic encephalopathy; is a autosomal recessive disease; is a developmental and epileptic encephalopathy
Evidence codes: ISO sequence orthology

Genes annotated directly (1):
- Dennd5a (DENN domain containing 5A): ISO from OMIM; ISO from ClinVar PMID:16199547
